1,6-anhydro-N-acetylmuramate degradation in Moritella marina ATCC 15381

Class: Amino-sugar metabolism. Proteins placed by automatic annotation (unreviewed entries).

Member: anhydro-N-acetylmuramic acid kinase (EC 2.7.1.170). Genes: anmK (FR932_00375, A0A5J6WGP0)
  1,6-anhydro-N-acetyl-beta-muramate + ATP + H2O = N-acetyl-D-muramate 6-phosphate + ADP + H(+) [RHEA:24952]
Member: N-acetylmuramic acid 6-phosphate etherase (EC 4.2.1.126). Genes: murQ (FR932_08080, A0A5J6WKP7)
  N-acetyl-D-muramate 6-phosphate + H2O = N-acetyl-D-glucosamine 6-phosphate + (R)-lactate [RHEA:26410]
